Organism: Ornithorhynchus anatinus. Proteins placed by automatic annotation (unreviewed entries).

Sub-pathway: (S)-dihydroorotate from bicarbonate
Step 2 of 3: aspartate carbamoyltransferase (EC 2.1.3.2); carbamoyl-phosphate synthase (glutamine-hydrolyzing) (EC 6.3.5.5); dihydroorotase (EC 3.5.2.3); carbamoyl-phosphate synthase (ammonia) (EC 6.3.4.16); glutaminase (EC 3.5.1.2). Genes: CAD (F6UXD3)
  carbamoyl phosphate + L-aspartate = N-carbamoyl-L-aspartate + phosphate + H(+) [RHEA:20013]
  hydrogencarbonate + L-glutamine + 2 ATP + H2O = carbamoyl phosphate + L-glutamate + 2 ADP + phosphate + 2 H(+) [RHEA:18633]
  (S)-dihydroorotate + H2O = N-carbamoyl-L-aspartate + H(+) [RHEA:24296]
  hydrogencarbonate + NH4(+) + 2 ATP = carbamoyl phosphate + 2 ADP + phosphate + 2 H(+) [RHEA:18029]
  L-glutamine + H2O = L-glutamate + NH4(+) [RHEA:15889]

Sub-pathway: orotate from (S)-dihydroorotate (quinone route)
Step 1 of 1: dihydroorotate dehydrogenase (quinone) (EC 1.3.5.2). Genes: DHODH (A0A6I8NB65)
  (S)-dihydroorotate + a quinone = orotate + a quinol [RHEA:30187]

Sub-pathway: UMP from orotate
Step 2 of 2: orotidine-5'-phosphate decarboxylase (EC 4.1.1.23); orotate phosphoribosyltransferase (EC 2.4.2.10). Genes: UMPS (A0A6I8NL84)
  orotidine 5'-phosphate + H(+) = UMP + CO2 [RHEA:11596]
  orotidine 5'-phosphate + diphosphate = orotate + 5-phospho-alpha-D-ribose 1-diphosphate [RHEA:10380]

Pathway: UMP biosynthesis via de novo pathway (pyrimidine metabolism) in Ornithorhynchus anatinus.
